# Taurine and hypotaurine metabolism - Saccharothrix espanaensis
KEGG pathway sesp00430
Organism: Saccharothrix espanaensis (Prokaryotes > Bacteria > Actinomycetota > Saccharothrix)
Genes are placed on KEGG's reference pathway by orthology. The organism may not use every step.
Class: Metabolism > Metabolism of other amino acids

Reactions
  Acetyl phosphate <=> Acetate. ATP + Acetate <=> ADP + Acetyl phosphate (R00315, EC 2.7.2.1). Catalysed by acetate kinase: ackA1 (BN6_38060), ackA2 (BN6_45490).
  L-Cysteate => Taurine. L-Cysteate <=> Taurine + CO2 (R01682, EC 4.1.1.15). Catalysed by glutamate decarboxylase: gadA (BN6_37020).
  L-Glutamate => 2-Oxoglutarate. L-Glutamate + NAD+ + H2O <=> 2-Oxoglutarate + Ammonia + NADH + H+ (R00243, EC 1.4.1.2). Catalysed by glutamate dehydrogenase: gdhB (BN6_13230).
  Taurine => 5-L-Glutamyl-taurine. (5-L-Glutamyl)-peptide + Taurine <=> Peptide + 5-L-Glutamyl-taurine (R01687, EC 2.3.2.2). Catalysed by gamma-glutamyltranspeptidase / glutathione hydrolase: BN6_52190, BN6_00610, BN6_63070.
  Taurine => Aminoacetaldehyde + Sulfite. Taurine + 2-Oxoglutarate + Oxygen <=> Sulfite + Aminoacetaldehyde + Succinate + CO2 (R05320, EC 1.14.11.17). Catalysed by taurine dioxygenase: tauD (BN6_40040).
  L-Alanine <=> Pyruvate. L-Alanine + NAD+ + H2O <=> Pyruvate + Ammonia + NADH + H+ (R00396, EC 1.4.1.1). Catalysed by alanine dehydrogenase: ald1 (BN6_65700), ald3 (BN6_75210).
  3-Sulfino-L-alanine => Hypotaurine. 3-Sulfino-L-alanine <=> Hypotaurine + CO2 (R02466, EC 4.1.1.15). Catalysed by glutamate decarboxylase: gadA.
